Organism: Pseudovibrio axinellae. Proteins placed by automatic annotation (unreviewed entries).

Member: UDP-N-acetylglucosamine diphosphorylase (EC 2.7.7.23); glucosamine-1-phosphate N-acetyltransferase (EC 2.3.1.157). Genes: glmU_2 (PsAD2_04715, A0A161UG85)
  N-acetyl-alpha-D-glucosamine 1-phosphate + UTP + H(+) = UDP-N-acetyl-alpha-D-glucosamine + diphosphate [RHEA:13509]
  alpha-D-glucosamine 1-phosphate + acetyl-CoA = N-acetyl-alpha-D-glucosamine 1-phosphate + CoA + H(+) [RHEA:13725]
Member: UDP-3-O-(3-hydroxymyristoyl)glucosamine N-acyltransferase (EC 2.3.1.191). Genes: lpxD (PsAD2_00315, A0A161VCH6)
  a UDP-3-O-[(3R)-3-hydroxyacyl]-alpha-D-glucosamine + a (3R)-hydroxyacyl-[ACP] = a UDP-2-N,3-O-bis[(3R)-3-hydroxyacyl]-alpha-D-glucosamine + holo-[ACP] + H(+) [RHEA:53836]

Pathway: LPS lipid A biosynthesis (bacterial outer membrane biogenesis) in Pseudovibrio axinellae.
